XMP biosynthesis via de novo pathway in Syntrophobacter fumaroxidans MPOB

Class: Purine metabolism. Proteins placed by automatic annotation (unreviewed entries).

Sub-pathway: XMP from IMP
Step 1 of 1: IMP dehydrogenase (EC 1.1.1.205). Genes: guaB (Sfum_2122, A0LK53)
  IMP + NAD(+) + H2O = XMP + NADH + H(+) [RHEA:11708]
